Heme O biosynthesis in Chitinophaga fulva

Class: Porphyrin-containing compound metabolism. Proteins placed by automatic annotation (unreviewed entries).

Sub-pathway: heme O from protoheme
Step 1 of 1: heme o synthase (EC 2.5.1.141). Genes: cyoE (HHL17_04315, A0A848GF92)
  heme b + (2E,6E)-farnesyl diphosphate + H2O = Fe(II)-heme o + diphosphate [RHEA:28070]
